D-alanine biosynthesis in Streptomyces spongiae

Class: Amino-acid biosynthesis. Proteins placed by automatic annotation (unreviewed entries).

Sub-pathway: D-alanine from L-alanine
Step 1 of 1: alanine racemase (EC 5.1.1.1). Genes: alr (FNH08_18030, A0A5N8XJ36)
  L-alanine = D-alanine [RHEA:20249]
